Alpha-ribazole biosynthesis in Devosia soli

Class: Nucleoside biosynthesis. Proteins placed by automatic annotation (unreviewed entries).

Sub-pathway: alpha-ribazole from 5,6-dimethylbenzimidazole
Step 1 of 2: nicotinate-nucleotide--dimethylbenzimidazole phosphoribosyltransferase (EC 2.4.2.21). Genes: cobT (GGR20_000630, A0A7W6NAK4)
  5,6-dimethylbenzimidazole + nicotinate beta-D-ribonucleotide = alpha-ribazole 5'-phosphate + nicotinate + H(+) [RHEA:11196]
